(R)-pantothenate biosynthesis in Candidatus Ornithobacterium hominis

Class: Cofactor biosynthesis. Proteins placed by automatic annotation (unreviewed entries).

Sub-pathway: (R)-pantoate from 3-methyl-2-oxobutanoate
Step 1 of 2: 3-methyl-2-oxobutanoate hydroxymethyltransferase (EC 2.1.2.11). Genes: panB (SAMEA104719789_01692, A0A383U2S9)
  (6R)-5,10-methylene-5,6,7,8-tetrahydrofolate + 3-methyl-2-oxobutanoate + H2O = 2-dehydropantoate + (6S)-5,6,7,8-tetrahydrofolate [RHEA:11824]

Sub-pathway: beta-alanine from L-aspartate
Step 1 of 1: aspartate 1-decarboxylase (EC 4.1.1.11). Genes: panD (SAMEA104719789_00127, A0A383TVM8)
  L-aspartate + H(+) = beta-alanine + CO2 [RHEA:19497]

Sub-pathway: (R)-pantothenate from (R)-pantoate and beta-alanine
Step 1 of 1: pantoate--beta-alanine ligase (AMP-forming) (EC 6.3.2.1). Genes: panC (SAMEA104719789_00126, A0A383TTZ5)
  (R)-pantoate + beta-alanine + ATP = (R)-pantothenate + AMP + diphosphate + H(+) [RHEA:10912]
